# Biotin metabolism - Ideonella dechloratans
KEGG pathway idc00780
Organism: Ideonella dechloratans (Prokaryotes > Bacteria > Betaproteobacteria > Ideonella)
Genes are placed on KEGG's reference pathway by orthology. The organism may not use every step.
Class: Metabolism > Metabolism of cofactors and vitamins

Biotin (vitamin H or vitamin B7) is the essential cofactor of biotin-dependent carboxylases, such as pyruvate carboxylase and acetyl-CoA carboxylase. Mammals cannot synthesize biotin, while in bacteria, fungi, and plants it is synthesized from pimelate thioester through different pathways. In E. coli and many organisms, pimelate thioester is derived from malonyl-ACP. The pathway starts with the methylation to malonyl-ACP methyl ester, followed by the fatty acid chain elongation cycle to form pimeloyl-ACP methyl ester, which is then demethylated to form pimeloyl-ACP. Pimeloyl-ACP is converted to biotin through the final four steps in the biotin bicyclic ring assembly, which are conserved among biotin-producing organisms. In B. subtilis, biotin is derived from pimeloyl-ACP formed by oxidative cleavage of long-chain acyl-ACPs. Some bacteria synthesize biotin from pimeloyl-CoA derived from pimelate. Biotin is covalently attached to biotin-dependent carboxylase by biotin protein ligase, also known as holocarboxylase synthase in mammals, to form an active holocarboxylase. After degradation of the biotinylated carboxylase into biocytin, it is further degraded by biotinidase to release free biotin, which is recycled in holocarboxylase synthesis. Biotin is catabolized by beta-oxidation of the valeric acid side chain or oxidation of sulfur in the heterocyclic ring.

## Biotin biosynthesis, pimeloyl-ACP/CoA => biotin (module M00123, complete in this genome)
Step 1: Pimeloyl-[acyl-carrier protein] => 8-Amino-7-oxononanoate. Pimeloyl-[acyl-carrier protein] + L-Alanine <=> 8-Amino-7-oxononanoate + Acyl-carrier protein + CO2 (R10124, EC 2.3.1.47). Catalysed by 8-amino-7-oxononanoate synthase: bioF (LRM40_05565).
Step 2: New starting compound: Pimeloyl-CoA => 8-Amino-7-oxononanoate. Pimeloyl-CoA + L-Alanine <=> 8-Amino-7-oxononanoate + CoA + CO2 (R03210, EC 2.3.1.47). Catalysed by 8-amino-7-oxononanoate synthase: bioF.
Step 3: 8-Amino-7-oxononanoate => 7,8-Diaminononanoate. S-Adenosyl-L-methionine + 8-Amino-7-oxononanoate <=> S-Adenosyl-4-methylthio-2-oxobutanoate + 7,8-Diaminononanoate (R03231, EC 2.6.1.62). Catalysed by adenosylmethionine---8-amino-7-oxononanoate aminotransferase: bioA (LRM40_05555).
Step 4: 7,8-Diaminononanoate => Dethiobiotin. ATP + 7,8-Diaminononanoate + CO2 <=> ADP + Orthophosphate + Dethiobiotin (R03182, EC 6.3.3.3). Catalysed by dethiobiotin synthetase: bioD (LRM40_05560).
Step 5: Dethiobiotin => Biotin. Dethiobiotin + Sulfur donor + 2 S-Adenosyl-L-methionine + 2 e- + 2 H+ <=> Biotin + 2 L-Methionine + 2 5'-Deoxyadenosine (R01078, EC 2.8.1.6). Catalysed by biotin synthase: bioB (LRM40_05550).

## Pimeloyl-ACP biosynthesis, BioC-BioH pathway, malonyl-ACP => pimeloyl-ACP (module M00572, partly present)
Step 1: Malonyl-[acyl-carrier protein] => Malonyl-[acp] methyl ester. S-Adenosyl-L-methionine + Malonyl-[acyl-carrier protein] <=> S-Adenosyl-L-homocysteine + Malonyl-[acp] methyl ester (R09543, EC 2.1.1.197). Catalysed by malonyl-CoA O-methyltransferase: bioC (LRM40_09475), LRM40_13720.
Step 2: Malonyl-[acp] methyl ester => 3-Ketoglutaryl-[acp] methyl ester. Malonyl-[acp] methyl ester + Malonyl-[acyl-carrier protein] <=> 3-Ketoglutaryl-[acp] methyl ester + CO2 + Acyl-carrier protein (R10115, EC 2.3.1.179). Catalysed by 3-oxoacyl-[acyl-carrier-protein] synthase II: fabF (LRM40_05440).
Step 3: 3-Ketoglutaryl-[acp] methyl ester => 3-Hydroxyglutaryl-[acp] methyl ester. 3-Ketoglutaryl-[acp] methyl ester + NADPH + H+ <=> 3-Hydroxyglutaryl-[acp] methyl ester + NADP+ (R10116, EC 1.1.1.100). Catalysed by 3-oxoacyl-[acyl-carrier protein] reductase: fabG (LRM40_05430), LRM40_14700, LRM40_17885, LRM40_18540.
Step 4: 3-Hydroxyglutaryl-[acp] methyl ester => Enoylglutaryl-[acp] methyl ester. 3-Hydroxyglutaryl-[acp] methyl ester <=> Enoylglutaryl-[acp] methyl ester + H2O (R10117, EC 4.2.1.59). Catalysed by 3-hydroxyacyl-[acyl-carrier-protein] dehydratase: fabZ (LRM40_10970).
Step 5: Enoylglutaryl-[acp] methyl ester => Glutaryl-[acp] methyl ester. Enoylglutaryl-[acp] methyl ester + NADPH + H+ <=> Glutaryl-[acp] methyl ester + NADP+ (R10118, EC 1.3.1.10). Catalysed by enoyl-[acyl-carrier protein] reductase I: fabI (LRM40_09705), fabI (LRM40_16955).
Step 6: Glutaryl-[acp] methyl ester => 3-Ketopimeloyl-[acp] methyl ester. Glutaryl-[acp] methyl ester + Malonyl-[acyl-carrier protein] <=> 3-Ketopimeloyl-[acp] methyl ester + CO2 + Acyl-carrier protein (R10119, EC 2.3.1.179). Catalysed by 3-oxoacyl-[acyl-carrier-protein] synthase II: fabF.
Step 7: 3-Ketopimeloyl-[acp] methyl ester => 3-Hydroxypimeloyl-[acp] methyl ester. 3-Ketopimeloyl-[acp] methyl ester + NADPH + H+ <=> 3-Hydroxypimeloyl-[acp] methyl ester + NADP+ (R10120, EC 1.1.1.100). Catalysed by 3-oxoacyl-[acyl-carrier protein] reductase: fabG, LRM40_14700, LRM40_17885, LRM40_18540.
Step 8: 3-Hydroxypimeloyl-[acp] methyl ester => Enoylpimeloyl-[acp] methyl ester. 3-Hydroxypimeloyl-[acp] methyl ester <=> Enoylpimeloyl-[acp] methyl ester + H2O (R10121, EC 4.2.1.59). Catalysed by 3-hydroxyacyl-[acyl-carrier-protein] dehydratase: fabZ.
Step 9: Enoylpimeloyl-[acp] methyl ester => Pimeloyl-[acyl-carrier protein] methyl ester. Enoylpimeloyl-[acp] methyl ester + NADPH + H+ <=> Pimeloyl-[acyl-carrier protein] methyl ester + NADP+ (R10122, EC 1.3.1.10). Catalysed by enoyl-[acyl-carrier protein] reductase I: fabI.
Step 10: Pimeloyl-[acyl-carrier protein] methyl ester => Pimeloyl-[acyl-carrier protein]. Reaction R09725. No gene is listed for this step.

## Further reactions
  8-Amino-7-(carboxyamino)nonanoate => Dethiobiotin. 8-Amino-7-(carboxyamino)nonanoate + ATP <=> Dethiobiotin + ADP + Orthophosphate (R12934, EC 6.3.3.3). Catalysed by dethiobiotin synthetase: bioD.
  Biotin => Biotinyl-5'-AMP. ATP + Biotin <=> Diphosphate + Biotinyl-5'-AMP (R01074, EC 6.3.4.15). Catalysed by BirA family transcriptional regulator, biotin operon repressor / biotin---[acetyl-CoA-carboxylase] ligase: LRM40_16110.
  Biotinyl-5'-AMP => Holo-[carboxylase]. Biotinyl-5'-AMP + Apo-[carboxylase] <=> AMP + Holo-[carboxylase] (R05145, EC 6.3.4.15). Catalysed by BirA family transcriptional regulator, biotin operon repressor / biotin---[acetyl-CoA-carboxylase] ligase: LRM40_16110.

## Modules complete in this genome
  Biotin biosynthesis, pimeloyl-ACP/CoA => biotin (M00123)
